# Carbohydrate metabolism > nucleotide sugar biosynthesis > GDP-L-fucose biosynthesis > salvage biosynthesis

Organism: Manihot esculenta
Source: MapMan bin assignment (MapMan store resource 540)

Carbohydrate metabolism > nucleotide sugar biosynthesis > GDP-L-fucose biosynthesis > salvage biosynthesis > bifunctional L-fucokinase and GDP-L-fucose pyrophosphorylase (1):
LOC110614294

Identifier: 3.13.2.2
Parent bin: Carbohydrate metabolism > nucleotide sugar biosynthesis > GDP-L-fucose biosynthesis
Child terms with annotated genes: Carbohydrate metabolism > nucleotide sugar biosynthesis > GDP-L-fucose biosynthesis > salvage biosynthesis > bifunctional L-fucokinase and GDP-L-fucose pyrophosphorylase (1)
